Glycine cleavage in Mobiluncus curtisii ATCC 43063

Genome GCF_000196535.1 (Actinomycetota); 1 of 5 orthologous groups present.

- Lpd, Dihydrolipoyl dehydrogenase (COG1249; EC 1.8.1.4): HMPREF0573_RS07850 (WP_013189503.1, 455 aa)
Not found in this genome: GcvP1 (COG0403), GcvP2 (COG1003), GcvT (COG0404), GcvH (COG0509)
